Organism: Denitromonas halophila. Proteins placed by automatic annotation (unreviewed entries).

Sub-pathway: protein N(6)-(lipoyl)lysine from octanoyl-[acyl-carrier-protein]
Step 1 of 2: lipoyl(octanoyl) transferase (EC 2.3.1.181). Genes: lipB (FHP91_05410, A0A557R1X8)
  octanoyl-[ACP] + L-lysyl-[protein] = N(6)-octanoyl-L-lysyl-[protein] + holo-[ACP] + H(+) [RHEA:17665]
Step 2 of 2: lipoyl synthase (EC 2.8.1.8). Genes: lipA (FHP91_05415, A0A557R1T6)
  [[Fe-S] cluster scaffold protein carrying a second [4Fe-4S](2+) cluster] + N(6)-octanoyl-L-lysyl-[protein] + 2 oxidized [2Fe-2S]-[ferredoxin] + 2 S-adenosyl-L-methionine + 4 H(+) = [[Fe-S] cluster scaffold protein] + N(6)-[(R)-dihydrolipoyl]-L-lysyl-[protein] + 4 Fe(3+) + 2 hydrogen sulfide + 2 5'-deoxyadenosine + 2 L-methionine + 2 reduced [2Fe-2S]-[ferredoxin] [RHEA:16585]

Pathway: protein lipoylation via endogenous pathway (protein modification) in Denitromonas halophila.
